SUMOylation of nuclear envelope proteins

Organism: Dictyostelium discoideum
Source: Reactome R-DDI-9793242

Inferred computationally, by protein orthology, from the curated human pathway; names of forms and residue numbers follow that pathway's proteins.

Parent pathway: SUMO E3 ligases SUMOylate target proteins

References, PMID: 18606848, 18691969, 9497385, 9019411

Steps:

Step 1. Conjugation of SUMO1 to RANGAP1
Inputs: RANGAP1 homodimer [nuclear envelope] + 2 SUMO1:C93-UBE2I [nucleoplasm]
Outputs: SUMO1:RANGAP1 homodimer [nuclear envelope] + 2 ubc9 [nucleoplasm]
Catalysed by: SUMO1:C93-UBE2I [nucleoplasm], SUMO transferase activity (active unit: ubc9)
Where:
  RANGAP1 homodimer = complex of 2 RANGAP1 (DDB_G0285563)
  SUMO1:C93-UBE2I = complex of SUMO1-C93-UBE2I (ubc9), Homologues of UBE2I-G97-SUMO1
  SUMO1-C93-UBE2I (ubc9): with S-(glycyl)-L-cysteine (Cys-Gly) at 93
  Homologues of UBE2I-G97-SUMO1 = any of UBE2I-G97-SUMO1 (DDB_G0267886), SUMO(2-97) {S-(glycyl)-L-cysteine (Cys-Gly) at 97}
  UBE2I-G97-SUMO1 (DDB_G0267886): with S-(glycyl)-L-cysteine (Cys-Gly) at 97
  SUMO1:RANGAP1 homodimer = complex of 2 monoSUMO1-K524-RANGAP1 (DDB_G0285563)
  monoSUMO1-K524-RANGAP1 (DDB_G0285563): with sumoylated lysine at 524
References, PMID: 18691969, 9497385, 9019411
Follows, from another pathway: Transfer of SUMO1 from E1 to UBE2I (UBC9) (in SUMO is transferred from E1 to E2 (UBE2I, UBC9))
Leads on, in another pathway, to: RAN stimulates fusion of nuclear envelope (NE) membranes (in Postmitotic nuclear pore complex (NPC) reformation)

Members (4): DDB_G0267886, DDB_G0285563, SUMO, ubc9